Coenzyme metabolism > coenzyme A biosynthesis
Elaeis guineensis, MapMan bin assignment (PLAZA 5.0)

Identifier: 7.4
Parent bin: Coenzyme metabolism
Child terms with annotated genes: Coenzyme metabolism > coenzyme A biosynthesis > pantothenate biosynthesis (3); Coenzyme metabolism > coenzyme A biosynthesis > pantothenate kinase (3); Coenzyme metabolism > coenzyme A biosynthesis > phosphopantothenoylcysteine synthetase (1); Coenzyme metabolism > coenzyme A biosynthesis > phosphopantothenoylcysteine decarboxylase (3); Coenzyme metabolism > coenzyme A biosynthesis > phosphopantetheine adenylyl transferase (2); Coenzyme metabolism > coenzyme A biosynthesis > dephospho-coenzyme A kinase (3)

Coenzyme metabolism > coenzyme A biosynthesis > pantothenate biosynthesis (3):
- p5.00_sc00001_p0377
- p5.00_sc00050_p0104
- p5.00_sc01220_p0001

Coenzyme metabolism > coenzyme A biosynthesis > pantothenate kinase (3):
- p5.00_sc00036_p0178
- p5.00_sc00004_p0298
- p5.00_sc00063_p0015

Coenzyme metabolism > coenzyme A biosynthesis > phosphopantothenoylcysteine synthetase (1):
- p5.00_sc00101_p0050

Coenzyme metabolism > coenzyme A biosynthesis > phosphopantothenoylcysteine decarboxylase (3):
p5.00_sc00073_p0006, p5.00_sc00111_p0016, p5.00_sc00117_p0039

Coenzyme metabolism > coenzyme A biosynthesis > phosphopantetheine adenylyl transferase (2):
p5.00_sc00076_p0065, p5.00_sc00036_p0188

Coenzyme metabolism > coenzyme A biosynthesis > dephospho-coenzyme A kinase (3):
p5.00_sc01674_p0002, p5.00_sc00009_p0020, p5.00_sc00437_p0001
